A KEGG organism pathway
Organism: Candidatus Vallotiella hemipterorum (Prokaryotes > Bacteria > Betaproteobacteria > Vallotiella)
Genes are placed on KEGG's reference pathway by orthology. The organism may not use every step.

Reactions:
  Succinate + Quinone => Fumarate + Hydroquinone. Quinone + Succinate <=> Hydroquinone + Fumarate (R02164, EC 1.3.5.1). Catalysed by succinate dehydrogenase flavoprotein subunit: sdhA (MYVALT_F_02020); succinate dehydrogenase iron-sulfur subunit: sdhB (MYVALT_F_02030); succinate dehydrogenase cytochrome b subunit: MYVALT_F_02000; succinate dehydrogenase membrane anchor subunit: sdhD (MYVALT_F_02010).
  Ubiquinone + NADH + H+ => Ubiquinol + NAD+. Ubiquinone + NADH + H+ + 4 H+ <=> Ubiquinol + NAD+ + 4 H+ (R11945, EC 7.1.1.2). Catalysed by NADH-quinone oxidoreductase subunit A: nuoA (MYVALT_F_01800); NADH-quinone oxidoreductase subunit B: nuoB (MYVALT_F_01810); NADH-quinone oxidoreductase subunit C: nuoC (MYVALT_F_01820); NADH-quinone oxidoreductase subunit D: nuoD (MYVALT_F_01830); NADH-quinone oxidoreductase subunit E: nuoE (MYVALT_F_01840); NADH-quinone oxidoreductase subunit F: nuoF (MYVALT_F_01850); NADH-quinone oxidoreductase subunit G: nuoG (MYVALT_F_01860); NADH-quinone oxidoreductase subunit H: nuoH (MYVALT_F_01870); NADH-quinone oxidoreductase subunit I: nuoI (MYVALT_F_01880); NADH-quinone oxidoreductase subunit J: nuoJ (MYVALT_F_01890); NADH-quinone oxidoreductase subunit K: nuoK (MYVALT_F_01900); NADH-quinone oxidoreductase subunit L: nuoL (MYVALT_F_01910); NADH-quinone oxidoreductase subunit M: nuoM (MYVALT_F_01920); NADH-quinone oxidoreductase subunit N: nuoN (MYVALT_F_01930).

Other genes on the map:
  cydA (MYVALT_G_01020): Cytochrome bd ubiquinol oxidase subunit 1 [K00425; EC 7.1.1.7]
  cydB (MYVALT_G_01010): Cytochrome bd-I ubiquinol oxidase subunit 2 [K00426; EC 7.1.1.7]
  cydX (MYVALT_G_01000): Cytochrome bd ubiquinol oxidase subunit X [K00424; EC 7.1.1.7]
  atpA1 (MYVALT_G_00130): ATP synthase subunit alpha 1 [K02111; EC 7.1.2.2, 7.2.2.1]
  atpD1 (MYVALT_G_00110): ATP synthase subunit beta 1 [K02112; EC 7.1.2.2, 7.2.2.1]
  atpG (MYVALT_G_00120): ATP synthase gamma chain [K02115]
  atpH (MYVALT_G_00140): ATP synthase subunit delta [K02113]
  atpC (MYVALT_G_00100): ATP synthase epsilon chain [K02114]
  atpB (MYVALT_G_00170): ATP synthase subunit a [K02108]
  atpF (MYVALT_G_00150): ATP synthase subunit b [K02109]
  MYVALT_G_00160: F0F1 ATP synthase subunit C [K02110]
  ppa (MYVALT_F_01430): Inorganic pyrophosphatase [K01507; EC 3.6.1.1]

Compounds on the reference map, across all species:
H2O; ATP; NAD+; NADH; Oxygen; ADP; Orthophosphate; Diphosphate; Succinate; H+; Fumarate; Triphosphate

This pathway is Oxidative phosphorylation - Candidatus Vallotiella hemipterorum.
KEGG pathway vtr00190
Class: Metabolism > Energy metabolism

Modules complete in this genome:
  Cytochrome bd ubiquinol oxidase (M00153)
  NADH:quinone oxidoreductase, prokaryotes (M00144)
  Succinate dehydrogenase, prokaryotes (M00149)
  F-type ATPase, prokaryotes and chloroplasts (M00157)
